Lysine degradation - Allomuricauda ruestringensis
KEGG pathway mrs00310
Organism: Allomuricauda ruestringensis (Prokaryotes > Bacteria > Bacteroidota > Flagellimonas)
Genes are placed on KEGG's reference pathway by orthology. The organism may not use every step.
Class: Metabolism > Amino acid metabolism

## Reactions
* Glutaryl-CoA => Crotonoyl-CoA. Glutaryl-CoA + Electron-transferring flavoprotein <=> Crotonoyl-CoA + Reduced electron-transferring flavoprotein + CO2 (R02488, EC 1.3.8.6). Catalysed by glutaryl-CoA dehydrogenase: Murru_1720.
* Acetoacetyl-CoA => Acetyl-CoA. 2 Acetyl-CoA <=> CoA + Acetoacetyl-CoA (R00238, EC 2.3.1.9). Catalysed by acetyl-CoA C-acetyltransferase: Murru_2454.
* L-2-Aminoadipate 6-semialdehyde <=> L-2-Aminoadipate (R13037). Catalysed by L-aminoadipate-semialdehyde dehydrogenase: Murru_1167.
* [Dihydrolipoyllysine-residue succinyltransferase] S-glutaryldihydrolipoyllysine => Glutaryl-CoA. Glutaryl-CoA + Enzyme N6-(dihydrolipoyl)lysine <=> CoA + [Dihydrolipoyllysine-residue succinyltransferase] S-glutaryldihydrolipoyllysine (R02571, EC 2.3.1.61). Catalysed by 2-oxoglutarate dehydrogenase E2 component (dihydrolipoamide succinyltransferase): Murru_1802, Murru_2200.
* Enzyme N6-(dihydrolipoyl)lysine => Enzyme N6-(lipoyl)lysine. Enzyme N6-(dihydrolipoyl)lysine + NAD+ <=> Enzyme N6-(lipoyl)lysine + NADH + H+ (R07618, EC 1.8.1.4). Catalysed by dihydrolipoyl dehydrogenase: Murru_2392, Murru_3269.
* D-Lysine <=> 6-Amino-2-oxohexanoate. D-Lysine + 2-Oxo acid <=> 6-Amino-2-oxohexanoate + D-Amino acid (R02851, EC 2.6.1.21). Catalysed by D-alanine transaminase: Murru_2284.
* 4-Trimethylammoniobutanal => 4-Trimethylammoniobutanoate. 4-Trimethylammoniobutanal + NAD+ + H2O <=> 4-Trimethylammoniobutanoate + NADH + H+ (R03283, EC 1.2.1.3). Catalysed by aldehyde dehydrogenase (NAD+): Murru_3186.
